L-leucine biosynthesis in Hylemonella gracilis ATCC 19624

Class: Amino-acid biosynthesis. Proteins placed by automatic annotation (unreviewed entries).

Sub-pathway: L-leucine from 3-methyl-2-oxobutanoate
Step 1 of 4: 2-isopropylmalate synthase (EC 2.3.3.13). Genes: leuA (HGR_11563, F3KV27)
  3-methyl-2-oxobutanoate + acetyl-CoA + H2O = (2S)-2-isopropylmalate + CoA + H(+) [RHEA:21524]
Step 2 of 4: 3-isopropylmalate dehydratase (EC 4.2.1.33). Genes: leuD (HGR_06156, F3KS02), leuC (HGR_06166, F3KS04)
  (2R,3S)-3-isopropylmalate = (2S)-2-isopropylmalate [RHEA:32287]
Step 3 of 4: 3-isopropylmalate dehydrogenase (EC 1.1.1.85). Genes: leuB (HGR_06151, F3KS01)
  (2R,3S)-3-isopropylmalate + NAD(+) = 4-methyl-2-oxopentanoate + CO2 + NADH [RHEA:32271]
Step 4 of 4: branched-chain-amino-acid transaminase (EC 2.6.1.42). Genes: ilvE (HGR_08509, F3KTC1)
  L-leucine + 2-oxoglutarate = 4-methyl-2-oxopentanoate + L-glutamate [RHEA:18321]
  L-valine + 2-oxoglutarate = 3-methyl-2-oxobutanoate + L-glutamate [RHEA:24813]
  L-isoleucine + 2-oxoglutarate = (S)-3-methyl-2-oxopentanoate + L-glutamate [RHEA:24801]
